Phytohormone action > signalling peptides > NCRP (non-cysteine-rich-peptide) category > TDL-peptide activity > TDL-precursor polypeptide
Calamus simplicifolius, MapMan bin assignment (PLAZA 5.0)

Identifier: 11.10.1.7.1
Parent bin: Phytohormone action > signalling peptides > NCRP (non-cysteine-rich-peptide) category > TDL-peptide activity

Genes assigned to this bin (3):
- CALSI_Maker00019903
- CALSI_Maker00036482
- CALSI_Maker00048292
